DUMP biosynthesis in Clostridium drakei

Class: Pyrimidine metabolism. Proteins placed by automatic annotation (unreviewed entries).

Sub-pathway: dUMP from dCTP (dUTP route)
Step 2 of 2: dUTP diphosphatase (EC 3.6.1.23). Genes: dut (B9W14_05855, A0A2U8DPL3)
  dUTP + H2O = dUMP + diphosphate + H(+) [RHEA:10248]
